Glycogen biosynthesis in Ophiocordyceps polyrhachis-furcata BCC 54312

Class: Glycan biosynthesis. Proteins placed by automatic annotation (unreviewed entries).

Member: glycogen(starch) synthase (EC 2.4.1.11). Genes: L249_6251 (A0A367L0Z1)
  [(1->4)-alpha-D-glucosyl](n) + UDP-alpha-D-glucose = [(1->4)-alpha-D-glucosyl](n+1) + UDP + H(+) [RHEA:18549]
Other members. Genes: L249_4608 (A0A367LBY5)
